EMBL GEMs Geobacillus thermodenitrificans NG80 2: Glycolysis
Organism: Geobacillus thermodenitrificans NG80 2
3 reactions and 2 genes.
The model file names no subsystems; reactions are grouped by the subsystem or pathway that their identifiers have in BiGG, VMH, KEGG or MetaCyc, so a group may be only a fragment of its pathway.

1. Dehydrogluconokinase (2DHGLCK), EC 2.7.1.13
   ATP + 2 H+ + 2-Dehydro-D-gluconate → ADP + 6-Phospho-2-dehydro-D-gluconate  (cytosol)
   Genes: WP_008879221.1

2. Phosphogluconate 2 dehydrogenase (PGLCNDH), EC 1.1.1.43
   Nicotinamide adenine dinucleotide phosphate - reduced + 6-Phospho-2-dehydro-D-gluconate ⇌ 6-Phospho-D-gluconate + 2 H+ + Nicotinamide adenine dinucleotide phosphate  (cytosol)
   Genes: WP_041264695.1

3. GADktpp, EC 1.1.99.3
   Flavin adenine dinucleotide oxidized [cytosol] + D-Gluconate [periplasm] ⇌ Flavin adenine dinucleotide reduced [cytosol] + 2-Dehydro-D-gluconate [periplasm]

Genes: WP_008879221.1, WP_041264695.1